Organism: Tarenaya hassleriana
Source: MapMan bin assignment (PLAZA 5.0)

Genes assigned to this bin (4):
THA.LOC104823552, THA.LOC104803798, THA.LOC104817842, THA.LOC104803737

MapMan bin: Protein homeostasis > proteolysis > cysteine-type peptidase activities > C13-class asparaginyl endopeptidase (Legumain)
Identifier: 19.4.1.3
Parent bin: Protein homeostasis > proteolysis > cysteine-type peptidase activities
